5-phospho-alpha-D-ribose 1-diphosphate biosynthesis in Macrostomum lignano

Class: Metabolic intermediate biosynthesis. Proteins placed by automatic annotation (unreviewed entries).

Other members. Genes: BOX15_Mlig021117g2 (A0A267EEX0), BOX15_Mlig021117g1 (A0A267GQL2)
